Starch and sucrose metabolism in Mycolicibacterium llatzerense
Subsystem of 280871.6 (emmamglass/ProbioticsAndWomensHealth), a genome-scale metabolic model of Mycolicibacterium llatzerense. It holds 15 reactions and 25 genes.
The model file names no subsystems; reactions are grouped by the subsystem or pathway that their identifiers have in BiGG, VMH, KEGG or MetaCyc, so a group may be only a fragment of its pathway.
Identifiers like hqi:H9L05_16355 are KEGG genes, often of other species, which seem to stand in for this genome's matching genes.

- beta-D-Glucose 1-phosphate <=> beta-D-Glucose 6-phosphate in the cytosol. beta-D-Glucose 1-phosphate 1,6-phosphomutase (EC 5.4.2.6), encoded by hqi:H9L05_16355 or vbs:EGM51_05810.
- Maltose + H2O <=> 2 ALPHA-D-GLUCOSE in the cytosol. maltose glucohydrolase (EC 3.2.1.20), encoded by dco:SAMEA4475696_1400 or mgro:FZ046_23765.
- H2O + Sucrose <=> FRUCTOSE + ALPHA-D-GLUCOSE in the cytosol. R06088 (EC 3.2.1.20, 3.2.1.26, 3.2.1.48), encoded by dco:SAMEA4475696_1400 or mgro:FZ046_23765.
- UDPglucuronate <=> UDPgalacturonate in the cytosol. UDP glucuronic epimerase (EC 5.1.3.6), encoded by deo:CAY53_10930 or myn:MyAD_11435.
- UDP-glucose + 6-O-phosphonato-alpha-D-glucopyranose <=> UDP + Trehalose 6-phosphate in the cytosol. Udpglucose:D-Glucose-6-Phosphate 1-Alpha-D-Glucosyltransferase, Nucleus (EC 2.4.1.15), encoded by msa:Mycsm_05728.
- Trehalose 6-phosphate + H2O <=> TRHL + Phosphate in the cytosol. R06228 (EC 3.1.3.12), encoded by nsr:NS506_01225 or mphl:MPHLCCUG_00485 or cmq:B840_10780 or miz:BAB75_03510 or chn:A605_12045.
- H2O + TRHL <=> 2 D-Glucose in the cytosol. Alpha,Alpha-Trehalase (Vacuolar) (EC 3.2.1.28), encoded by msv:Mesil_0668.
- D-Glucoside + H2O <=> ROH + D-Glucose in the cytosol. D-Glucoside glucohydrolase (EC 3.2.1.21), encoded by mche:BB28_16155 or mab:MAB_3192c or lxy:O159_27230 or mfol:DXT68_14260.
- TRHL + Protein N-pros-phosphohistidine <=> Trehalose 6-phosphate + Protein histidine in the cytosol. rxn11965 (EC 2.7.1.69), encoded by myv:G155_10340.
- Maltose + Protein N-pros-phosphohistidine <=> maltose-6-phosphate + Protein histidine in the cytosol. Protein-N(pai)-phosphohistidine:sugar N(pai)-phosphotransferase (EC 2.7.1.69), encoded by myv:G155_10340.
- Maltose <=> TRHL in the cytosol. Maltose alpha-D-glucosylmutase (EC 5.4.99.16), encoded by mrh:MycrhN_2438.
- Amylose + Glucose-1-phosphate <=> Starch + Phosphate in the cytosol. 1,4-alpha-D-Glucan:orthophosphate alpha-D-glucosyltransferase (EC 2.4.1.1), encoded by myv:G155_21190 or mmc:Mmcs_2869 or mick:B1A86_00005805.
- ATP + Glucose-1-phosphate => ADPglucose + PPi in the cytosol. Adenosine Diphosphate Glucose Pyrophosphorylase (EC 2.7.7.27), encoded by mcb:Mycch_3906 or mdx:BTO20_22820.
- ATP + Maltose <=> 4-O-alpha-D-glucopyranosyl-1-O-phosphonato-alpha-D-glucopyranose + ADP + H+ in the cytosol. ATP:alpha-maltose 1-phosphotransferase (EC 2.7.1.175), encoded by msa:Mycsm_06309.
- CELB + H2O <=> 2 beta-D-Glucose in the cytosol. Cellobiose Glucohydrolase (EC 3.2.1.21), encoded by mche:BB28_16155 or mab:MAB_3192c or lxy:O159_27230 or mfol:DXT68_14260.